L-proline biosynthesis in Leptomonas seymouri

Class: Amino-acid biosynthesis. Proteins placed by automatic annotation (unreviewed entries).

Sub-pathway: L-glutamate 5-semialdehyde from L-glutamate
Step 2 of 2: glutamate-5-semialdehyde dehydrogenase (EC 1.2.1.41). Genes: ABL78_6285 (A0A0N0P3Y4)
  L-glutamate 5-semialdehyde + phosphate + NADP(+) = L-glutamyl 5-phosphate + NADPH + H(+) [RHEA:19541]

Sub-pathway: L-proline from L-glutamate 5-semialdehyde
Step 1 of 1: pyrroline-5-carboxylate reductase (EC 1.5.1.2). Genes: ABL78_4828 (A0A0N1I5T1)
  L-proline + NADP(+) = (S)-1-pyrroline-5-carboxylate + NADPH + 2 H(+) [RHEA:14109]
